Organism: Capsicum annuum
Source: MapMan bin assignment (PLAZA 5.0)

Genes assigned to this bin (2):
- CAN.G257.47
- CAN.G37.5

MapMan bin: RNA biosynthesis > RNA polymerase II-dependent transcription > RNA polymerase-II phosphorylation/dephosphorylation > group-III phosphatase
Identifier: 15.3.2.4
Parent bin: RNA biosynthesis > RNA polymerase II-dependent transcription > RNA polymerase-II phosphorylation/dephosphorylation
